Organism: Sulfuriflexus mobilis aks1, genome GCF_003967195.1 (Gammaproteobacteria); 8 of 9 orthologous groups of one pathway present.

- UbiC, Chorismate lyase (COG3161; EC 4.1.3.40): EL386_RS00980 (WP_126452395.1, 183 aa)
- UbiA, 4-hydroxybenzoate polyprenyltransferase (COG0382; EC 2.5.1.39): EL386_RS00985 (WP_197722185.1, 285 aa)
- UbiD, 3-polyprenyl-4-hydroxybenzoate decarboxylase catalytic subunit (COG0043; EC 4.1.1.98): EL386_RS15255 (WP_126457075.1, 492 aa)
- UbiX, 3-polyprenyl-4-hydroxybenzoate decarboxylase partner subunit (COG0163; EC 2.5.1.129): EL386_RS13110 (WP_126456680.1, 209 aa)
- UbiH, 2-polyprenyl-6-methoxyphenol hydroxylase (COG0654; EC 1.14.13.240): EL386_RS02040 (WP_126452792.1, 412 aa), EL386_RS02045 (WP_126452794.1, 405 aa)
- AarF, Probable protein kinase of UbiI (COG0661): EL386_RS00215 (WP_126452114.1, 540 aa)
- UbiG, 2-polyprenyl-6-hydroxyphenol methylase (COG2227; EC 2.1.1.222): EL386_RS03770 (WP_126453575.1, 197 aa), EL386_RS06995 (WP_126454741.1, 234 aa), EL386_RS07580 (WP_126454955.1, 265 aa), EL386_RS08660 (WP_126455330.1, 378 aa), EL386_RS08860 (WP_126455406.1, 408 aa), EL386_RS13630 (WP_126456778.1, 194 aa), EL386_RS15095 (WP_126457043.1, 192 aa), EL386_RS15285 (WP_197722121.1, 200 aa)
- COQ7, Demethoxyubiquinone hydroxylase (COG2941; EC 1.14.99.60): EL386_RS01955 (WP_126452762.1, 214 aa)
Not found in this genome: COQ4 (COG5031)

Pathway or system: Ubiquinone biosynthesis.
